Organism: Daucus carota subsp. Sativus
Source: CarrotCyc enzyme list, placed on PMN pathways by enzyme name (computationally predicted pathway/genome database)

Reaction steps:
1. 2 ATP + L-glutamine + hydrogen carbonate + H2O => L-glutamate + carbamoyl phosphate + 2 ADP + phosphate + 2 H+ (EC 6.3.5.5)
   enzyme: carbamoyl phosphate synthetase, encoded by DCAR_014347, DCAR_016522, DCAR_026092
2. L-aspartate + carbamoyl phosphate => H+ + N-carbamoyl-L-aspartate + phosphate (EC 2.1.3.2)
   enzyme: aspartate carbamoyltransferase, encoded by DCAR_013195
3. H+ + N-carbamoyl-L-aspartate => (S)-dihydroorotate + H2O (EC 3.5.2.3)
   enzyme: dihydroorotase, encoded by DCAR_013064
4. an electron-transfer quinone + (S)-dihydroorotate [in] => an electron-transfer quinol + orotate [in] (EC 1.3.5.2; location: inner membrane (sensu Gram-negative Bacteria))
   enzyme: dihydroorotate dehydrogenase, encoded by DCAR_002602, DCAR_026881
5. 5-phospho-α-D-ribose 1-diphosphate + orotate => orotidine 5'-phosphate + diphosphate (EC 2.4.2.10)
   enzyme: orotate phosphoribosyltransferase, encoded by DCAR_006596
6. orotidine 5'-phosphate + H+ => UMP + CO2 (EC 4.1.1.23)
   enzyme: orotidine-5'-phosphate decarboxylase, encoded by DCAR_006596
7. ATP + UMP => ADP + UDP (EC 2.7.4.22, 2.7.4.14)
   enzyme: UMP kinase, encoded by DCAR_018094, DCAR_015027, DCAR_001356, DCAR_015774, DCAR_029531, DCAR_025019, DCAR_032361
8. ATP + UDP => ADP + UTP (EC 2.7.4.6)
   no enzyme is linked to this step in the database
9. ATP + UTP + L-glutamine + H2O => 2 H+ + ADP + phosphate + CTP + L-glutamate (EC 6.3.4.2)
   enzyme: CTP synthetase, encoded by DCAR_018310, DCAR_012362, DCAR_003729, DCAR_001250
10. UDP + a reduced thioredoxin => dUDP + an oxidized thioredoxin + H2O (EC 1.17.4.1)
   enzyme: ribonucleoside-diphosphate reductase, encoded by DCAR_027145, DCAR_000305, DCAR_011466, DCAR_001391, DCAR_001390, DCAR_003481, DCAR_011468, DCAR_011319
11. ATP + dUDP => ADP + dUTP (EC 2.7.4.6)
   no enzyme is linked to this step in the database
12. dUTP + H2O => H+ + dUMP + diphosphate (EC 3.6.1.23, 3.6.1.9)
   enzyme: dUTP diphosphatase, encoded by DCAR_020361, DCAR_020970
13. a 5,10-methylenetetrahydrofolate + dUMP => dTMP + a 7,8-dihydrofolate (EC 2.1.1.45)
   enzyme: thymidylate synthase, encoded by DCAR_003660, DCAR_022987
14. ATP + dTMP => ADP + dTDP (EC 2.7.4.12, 2.7.4.13, 2.7.4.9)
   enzyme: dTMP kinase, encoded by DCAR_027394
15. ATP + dTDP => ADP + dTTP (EC 2.7.4.6)
   no enzyme is linked to this step in the database
16. H2O + CTP => H+ + phosphate + CDP (EC 3.6.1.15)
   no enzyme is linked to this step in the database
17. CDP + a reduced thioredoxin => dCDP + an oxidized thioredoxin + H2O (EC 1.17.4.1)
   enzyme: ribonucleoside-diphosphate reductase, encoded by DCAR_027145, DCAR_000305, DCAR_011466, DCAR_001391, DCAR_001390, DCAR_003481, DCAR_011468, DCAR_011319
18. ATP + dCDP => ADP + dCTP (EC 2.7.4.6)
   no enzyme is linked to this step in the database

Genes (32): DCAR_014347, DCAR_016522, DCAR_026092, DCAR_013195, DCAR_013064, DCAR_002602, DCAR_026881, DCAR_006596, DCAR_018094, DCAR_015027, DCAR_001356, DCAR_015774, DCAR_029531, DCAR_025019, DCAR_032361, DCAR_018310, DCAR_012362, DCAR_003729, DCAR_001250, DCAR_027145, DCAR_000305, DCAR_011466, DCAR_001391, DCAR_001390, DCAR_003481, DCAR_011468, DCAR_011319, DCAR_020361, DCAR_020970, DCAR_003660, DCAR_022987, DCAR_027394

This is the pathway superpathway of pyrimidine deoxyribonucleotides de novo biosynthesis

Identifier: PWY-7211
Pathway class: Pyrimidine Deoxyribonucleotide De Novo Biosynthesis
Sub-pathways: UTP and CTP de novo biosynthesis; UMP biosynthesis I; superpathway of pyrimidine ribonucleotides de novo biosynthesis; pyrimidine deoxyribonucleotides de novo biosynthesis I
Linked pathways: L-glutamine -> L-glutamine biosynthesis I; L-aspartate -> L-aspartate biosynthesis

Summary (from the reference record of this pathway):
General Background Pyrimidine and purine nucleoside triphosphates are the activated precursors of DNA and RNA. The pyrimidine deoxyribonucleoside triphosphate dCTP and dTTP are incorporated into DNA while the ribonucleoside triphosphates CTP and UTP are incorporated into RNA. In addition, their diphosphates form activated derivatives of other molecules, such as UDP-α-D-glucose, CMP-3-deoxy-β-D-manno-octulosonate and dTDP-α-D-fucopyranose, for use in biosynthesis of polysaccharides, glycoproteins and phospholipids [PMID 9576794, 12369616, 16024685, 16669783]. In addition to de novo biosynthesis, salvage pathways reutilize exogenous free bases and nucleosides and some of the resulting pyrimidine nucleotides can enter the de novo biosynthesis pathways (see pyrimidine ribonucleosides salvage I, pyrimidine nucleobases salvage I and pyrimidine deoxyribonucleosides salvage). The de novo biosynthetic pathways consume relatively large amounts of high energy phosphate and reducing power, and thus organisms prefer to use salvage pathways when possible. However, the de novo biosynthetic pathways are necessary when exogenous precursors are limiting. In order to conserve resources, the de novo pathways are regulated both by allosteric enzymes and at the gene expression level. These essential, evolutionarily conserved biosynthetic and salvage pathways are found in both prokaryotes and eukaryotes. The pyrimidine nucleotide de novo biosynthetic pathway derives in part from the central metabolic precursors oxaloacetate and D-ribose 5-phosphate. L-aspartate, a precursor of pyrimidine ribonucleotides, is derived from oxaloacetate, which is generated in the TCA cycle. About This Pathway This superpathway illustrates the universal do novo biosynthetic route for producing pyrimidine ribonucleotides (CDP and UDP), and the most common route in which these ribonucleotides are converted to the deoxyribonucleotides, including the DNA-specific thymine deoxyribonucleoside triphosphate dTTP. This pathway is universal, and is found in archaea, bacteria, fungi, plants and animals. Deoxyribonucleotides are synthesized by reduction of ribonucleotides at the C2' position, which in this pathway is catalyzed by the rate-limiting enzyme EC 1.17.4.1, ribonucleoside-diphosphate reductase. Since this enzyme, which plays a central role in DNA replication and repair, can only perform the reduction of nucleoside-diphosphates, the conversion of the product of de novo biosynthesis, UMP, to a deoxyuridine form requires phosphorylation to UDP followed by reduction to dUDP. Likewise, reduction of the first cytidine-nucleotide that is formed de novo, CTP, to a deoxycytidine form requires dephosphorylation to CDP followed by reduction to dCDP. Formation of the DNA-specific end product dTTP requires reductive methylation of dUMP to dTMP by 5,10-methylenetetrahydropteroyl mono-L-glutamate catalyzed by thymidylate synthase (EC 2.1.1.45). The enzyme only accepts the mono-phosphorylated form dUMP. Thus, the first deoxyuridine nucleotide that is formed, dUDP, needs to be converted to the monophosphate form. This is done in two steps - phosphorylation to dUTP, followed by the removal of a diphosphate group, resulting in dUMP. Once dTMP is formed, two phosphorylations follow to form dTTP. The first step is catalyzed by the highly specific thymidylate kinase, while the second step is catalyzed by the broad substrate range enzyme nucleoside diphosphate kinase. In organisms that contain the enzyme dCTP deaminase (EC 3.5.4.13"), a second route forms dUMP from dCDP. dCDP is phosphorylated to dCTP, followed by deamination to dUTP and hydrolysis to dUMP (see pyrimidine deoxyribonucleotides de novo biosynthesis II).
